Organism: Phyllostachys edulis
Source: MapMan bin assignment (PLAZA 5.0)

C-24 methyltransferase (5):
PH02Gene47858, PH02Gene32201, PH02Gene02994, PH02Gene28688, PH02Gene31046

Obtusifoliol 14-alpha demethylase (5):
PH02Gene29777, PH02Gene23695, PH02Gene06975, PH02Gene43256, PH02Gene32373

Delta14 reductase (2):
PH02Gene23358, PH02Gene37397

Delta8-delta7 isomerase (2):
PH02Gene45502, PH02Gene18035

C-5 desaturase (2):
PH02Gene04139, PH02Gene39476

Delta7 reductase (1):
PH02Gene49003

Delta24 reductase (4):
PH02Gene37842, PH02Gene47043, PH02Gene48078, PH02Gene50069

Cyclopropylsterol isomerase (1):
PH02Gene36303

C-22 desaturase (4):
PH02Gene31973, PH02Gene42817, PH02Gene31974, PH02Gene42730

MapMan bin: Lipid metabolism > phytosterol biosynthesis > plant sterol pathway
Identifier: 5.5.1
Parent bin: Lipid metabolism > phytosterol biosynthesis
Child terms with annotated genes: Lipid metabolism > phytosterol biosynthesis > plant sterol pathway > sterol C-24 methyltransferase (5); Lipid metabolism > phytosterol biosynthesis > plant sterol pathway > obtusifoliol 14-alpha demethylase (5); Lipid metabolism > phytosterol biosynthesis > plant sterol pathway > sterol delta14 reductase (2); Lipid metabolism > phytosterol biosynthesis > plant sterol pathway > sterol delta8-delta7 isomerase (2); Lipid metabolism > phytosterol biosynthesis > plant sterol pathway > delta7-sterol C-5 desaturase (2); Lipid metabolism > phytosterol biosynthesis > plant sterol pathway > sterol delta7 reductase (1); Lipid metabolism > phytosterol biosynthesis > plant sterol pathway > sterol delta24 reductase (4); Lipid metabolism > phytosterol biosynthesis > plant sterol pathway > cyclopropylsterol isomerase (CPI) (1); Lipid metabolism > phytosterol biosynthesis > plant sterol pathway > sterol C-22 desaturase (4)
